Organism: Streptomyces melanosporofaciens. Proteins placed by automatic annotation (unreviewed entries).

Sub-pathway: (S)-malate from isocitrate
Step 2 of 2: malate synthase (EC 2.3.3.9). Genes: SAMN04490356_5497 (A0A1H4VAY2)
  glyoxylate + acetyl-CoA + H2O = (S)-malate + CoA + H(+) [RHEA:18181]

Pathway: glyoxylate cycle (carbohydrate metabolism) in Streptomyces melanosporofaciens.
